One subsystem of EMBL GEMs Caryophanon latum DSM 14151, a genome-scale metabolic model of Caryophanon latum DSM 14151: 3 reactions and 2 genes.
The model file names no subsystems; reactions are grouped by the subsystem or pathway that their identifiers have in BiGG, VMH, KEGG or MetaCyc, so a group may be only a fragment of its pathway.

1. Benzyl alcohol dehydrogenase, EC 1.1.1.90
   Nicotinamide adenine dinucleotide + Benzyl alcohol ⇌ H+ + Nicotinamide adenine dinucleotide - reduced + Benzaldehyde  (cytosol)
   Genes: WP_066463029.1

2. Benzaldehyde dehydrogenase, EC 1.2.1.29
   H2O + Nicotinamide adenine dinucleotide + Benzaldehyde → 2 H+ + Nicotinamide adenine dinucleotide - reduced + Benzoate  (cytosol)
   Genes: WP_066462860.1

3. VNDH 2, EC 1.2.1.64
   H2O + Nicotinamide adenine dinucleotide + 4-Hydroxybenzaldehyde → 4-Hydroxybenzoate + 2 H+ + Nicotinamide adenine dinucleotide - reduced  (cytosol)
   Genes: WP_066462860.1

Genes: WP_066463029.1, WP_066462860.1

Subsystem: Aromatic Compound degradation